# Folate transport and metabolism - Kutzneria sp. CA-103260
KEGG pathway kut04981
Organism: Kutzneria sp. CA-103260 (Prokaryotes > Bacteria > Actinomycetota > Kutzneria)
Derived from the reference map by orthology, which does not show that the pathway is active here.
Class: Organismal Systems > Digestive system

Genes:
* JJ691_70720: 5-formyltetrahydrofolate cyclo-ligase [K01934; EC 6.3.3.2]
* glyA (JJ691_44310): glycine hydroxymethyltransferase [K00600; EC 2.1.2.1]
* JJ691_85250: serine hydroxymethyltransferase [K00600; EC 2.1.2.1]
* JJ691_03290: homocysteine S-methyltransferase [K00547; EC 2.1.1.10]
* metH (JJ691_41520): 5-methyltetrahydrofolate--homocysteine methyltransferase [K00548; EC 2.1.1.13]
